Succinyl-CoA degradation in Passerina amoena

Class: Ketone metabolism. Proteins placed by automatic annotation (unreviewed entries).

Sub-pathway: acetoacetyl-CoA from succinyl-CoA
Step 1 of 1: 3-oxoacid CoA-transferase (EC 2.8.3.5). Genes: Oxct1 (PASAMO_R06559, A0A852D1J6)
  a 3-oxo acid + succinyl-CoA = a 3-oxoacyl-CoA + succinate [RHEA:24564]
  acetoacetate + succinyl-CoA = acetoacetyl-CoA + succinate [RHEA:25480]
